Purine biosynthesis in Agreia COWG

Genome GCF_904528075.1 (Actinomycetota); 17 of 20 orthologous groups present.

- PurF, Glutamine phosphoribosylpyrophosphate amidotransferase (COG0034; EC 2.4.2.14): AGREI_RS13010 (WP_202567495.1, 490 aa)
  5-phospho-beta-D-ribosylamine + L-glutamate + diphosphate = 5-phospho-alpha-D-ribose 1-diphosphate + L-glutamine + H2O
- PurD, Phosphoribosylamine-glycine ligase (COG0151; EC 6.3.4.13): AGREI_RS12975 (WP_202564148.1, 423 aa)
  5-phospho-beta-D-ribosylamine + glycine + ATP = N(1)-(5-phospho-beta-D-ribosyl)glycinamide + ADP + phosphate + H(+)
- PurN, Folate-dependent phosphoribosylglycinamide formyltransferase (COG0299; EC 2.1.2.2): AGREI_RS11375 (WP_202567418.1, 197 aa)
  N(1)-(5-phospho-beta-D-ribosyl)glycinamide + (6R)-10-formyltetrahydrofolate = N(2)-formyl-N(1)-(5-phospho-beta-D-ribosyl)glycinamide + (6S)-5,6,7,8-tetrahydrofolate + H(+)
- PurU, Formyltetrahydrofolate hydrolase (COG0788; EC 3.5.1.10): AGREI_RS11320 (WP_202563797.1, 283 aa)
  (6R)-10-formyltetrahydrofolate + H2O = (6S)-5,6,7,8-tetrahydrofolate + formate + H(+)
- PurL1, Phosphoribosylformylglycinamidine (FGAM) synthase, synthetase domain (COG0046; EC 6.3.5.3): AGREI_RS13070 (WP_202564164.1, 779 aa)
  N(2)-formyl-N(1)-(5-phospho-beta-D-ribosyl)glycinamide + L-glutamine + ATP + H2O = 2-formamido-N(1)-(5-O-phospho-beta-D-ribosyl)acetamidine + L-glutamate + ADP + phosphate + H(+)
- PurL2, Phosphoribosylformylglycinamidine (FGAM) synthase, glutamine amidotransferase domain (COG0047; EC 6.3.5.3): AGREI_RS13055 (WP_202564161.1, 232 aa)
  N(2)-formyl-N(1)-(5-phospho-beta-D-ribosyl)glycinamide + L-glutamine + ATP + H2O = 2-formamido-N(1)-(5-O-phospho-beta-D-ribosyl)acetamidine + L-glutamate + ADP + phosphate + H(+)
- PurS, Phosphoribosylformylglycinamidine (FGAM) synthase, PurS subunit (COG1828; EC 6.3.5.3): AGREI_RS13050 (WP_202564160.1, 95 aa)
  N(2)-formyl-N(1)-(5-phospho-beta-D-ribosyl)glycinamide + L-glutamine + ATP + H2O = 2-formamido-N(1)-(5-O-phospho-beta-D-ribosyl)acetamidine + L-glutamate + ADP + phosphate + H(+)
- PurM, Phosphoribosylaminoimidazole (AIR) synthetase (COG0150; EC 6.3.3.1): AGREI_RS12990 (WP_202564151.1, 365 aa)
  2-formamido-N(1)-(5-O-phospho-beta-D-ribosyl)acetamidine + ATP = 5-amino-1-(5-phospho-beta-D-ribosyl)imidazole + ADP + phosphate + H(+)
- PurK, Phosphoribosylaminoimidazole carboxylase (NCAIR synthetase) (COG0026; EC 6.3.4.18): AGREI_RS03825 (WP_202566195.1, 378 aa)
  5-amino-1-(5-phospho-beta-D-ribosyl)imidazole + hydrogencarbonate + ATP = 5-carboxyamino-1-(5-phospho-D-ribosyl)imidazole + ADP + phosphate + 2 H(+)
- PurE, Phosphoribosylcarboxyaminoimidazole (NCAIR) mutase (COG0041; EC 5.4.99.18): AGREI_RS03830 (WP_202566196.1, 166 aa)
  5-carboxyamino-1-(5-phospho-D-ribosyl)imidazole + H(+) = 5-amino-1-(5-phospho-D-ribosyl)imidazole-4-carboxylate
- PurC, Phosphoribosylaminoimidazole-succinocarboxamide (SAICAR) synthase (COG0152; EC 6.3.2.6): AGREI_RS12980 (WP_202564149.1, 292 aa)
  5-amino-1-(5-phospho-D-ribosyl)imidazole-4-carboxylate + L-aspartate + ATP = (2S)-2-[5-amino-1-(5-phospho-beta-D-ribosyl)imidazole-4-carboxamido]succinate + ADP + phosphate + 2 H(+)
- PurB, Adenylosuccinate lyase (COG0015; EC 4.3.2.2): AGREI_RS16215 (WP_202565494.1, 460 aa)
  (1) N(6)-(1,2-dicarboxyethyl)-AMP = fumarate + AMP. (2) (2S)-2-[5-amino-1-(5-phospho-beta-D-ribosyl)imidazole-4-carboxamido]succinate = 5-amino-1-(5-phospho-beta-D-ribosyl)imidazole-4-carboxamide + fumarate
- PurH, Phosphoribosylaminoimidazolecarboxamide formyltransferase (AICAR transformylase) (COG0138; EC 2.1.2.3): AGREI_RS11370 (WP_202563806.1, 543 aa)
  (6R)-10-formyltetrahydrofolate + 5-amino-1-(5-phospho-beta-D-ribosyl)imidazole-4-carboxamide = 5-formamido-1-(5-phospho-D-ribosyl)imidazole-4-carboxamide + (6S)-5,6,7,8-tetrahydrofolate
- PurA, Adenylosuccinate synthase (COG0104; EC 6.3.4.4): AGREI_RS13110 (WP_202564172.1, 428 aa)
  IMP + L-aspartate + GTP = N(6)-(1,2-dicarboxyethyl)-AMP + GDP + phosphate + 2 H(+)
- GuaB, IMP dehydrogenase/GMP reductase (COG0516; EC 1.1.1.205): AGREI_RS09180 (WP_202562959.1, 479 aa), AGREI_RS11465 (WP_202563821.1, 372 aa), AGREI_RS11470 (WP_202563822.1, 500 aa)
  IMP + NAD(+) + H2O = XMP + NADH + H(+)
- GuaA1, GMP synthase, glutamine amidotransferase domain (COG0518; EC 6.3.5.2): AGREI_RS11435 (WP_202567420.1, 529 aa)
  XMP + L-glutamine + ATP + H2O = GMP + L-glutamate + AMP + diphosphate + 2 H(+)
- GuaA2, GMP synthase, PP-ATPase domain/subunit (COG0519; EC 6.3.5.2): AGREI_RS11435 (WP_202567420.1, 529 aa)
  XMP + L-glutamine + ATP + H2O = GMP + L-glutamate + AMP + diphosphate + 2 H(+)
Not found in this genome: PurT (COG0027), PurP (COG1759), PurO (COG3363)
